Organism: Mus musculus (translated from human by orthology)
Evidence: text mining, prediction, high-throughput screens or automatic expansion of pathway diagrams; not curated as such by hand

Text-mined or predicted regulation:
1. Transcription factors without a cited paper, each regulates transcription of [this gene product]: Cebpa, Ctcf, E2f1, Egr1, Ets1, Foxa1, Foxp1, Mitf, Stat1, Tfap2c [PAZAR, DoRothEA confidence D]; Myc [ENCODE-proximal]; Setdb1, Zc3h8 [ReMap, DoRothEA confidence D]

Target: Acsbg2
Identifier: Q2XU92
Protein name: Long-chain-fatty-acid--CoA ligase ACSBG2